One subsystem of 93221.13 (emmamglass/ProbioticsAndWomensHealth), a genome-scale metabolic model of Pandoraea pulmonicola: 17 reactions and 27 genes.
The model file names no subsystems; reactions are grouped by the subsystem or pathway that their identifiers have in BiGG, VMH, KEGG or MetaCyc, so a group may be only a fragment of its pathway.
Identifiers like ppul:RO07_25030 are KEGG genes, often of other species, which seem to stand in for this genome's matching genes.

1. CDP-4-dehydro-3,6-dideoxy-D-glucose:NAD+ 3-oxydoreductase, EC 1.17.1.1
   CDP-4-dehydro-3,6-dideoxy-D-glucose + H2O + NAD <-> CDP-4-dehydro-6-deoxy-D-glucose + NADH + H+  (cytosol)
   Genes: ppul:RO07_25030 or cup:BKK80_25025 or ppul:RO07_03010 or ppul:RO07_16280 or doe:DENOEST_0336

2. CDP-4-dehydro-3,6-dideoxy-D-glucose:NADP+ 3-oxydoreductase, EC 1.17.1.1
   H2O + NADP + CDP-4-dehydro-3,6-dideoxy-D-glucose <-> NADPH + H+ + CDP-4-dehydro-6-deoxy-D-glucose  (cytosol)
   Genes: ppul:RO07_25030 or cup:BKK80_25025 or ppul:RO07_03010 or ppul:RO07_16280 or doe:DENOEST_0336

3. UDP-N-acetylmuramate:NADP+ oxidoreductase, EC 1.1.1.158, 1.3.1.98
   UDP-MurNAc + NADP <-> UDP-N-acetylglucosamine enolpyruvate + NADPH + H+  (cytosol)
   Genes: ppul:RO07_03335

4. UDP-N-acetylmuramate:NADP+ oxidoreductase, EC 1.1.1.158, 1.3.1.98
   UDP-MurNAc + NAD <-> NADH + H+ + UDP-N-acetylglucosamine enolpyruvate  (cytosol)
   Genes: ppul:RO07_03335

5. Phosphoglucosamine Mutase, EC 5.4.2.10
   D-Glucosamine phosphate <-> D-Glucosamine1-phosphate  (cytosol)
   Genes: ppul:RO07_00115

6. Glucosamine-1-Phosphate N-Acetyltransferase, EC 2.3.1.157
   Acetyl-CoA + D-Glucosamine1-phosphate -> CoA + H+ + N-Acetyl-D-glucosamine1-phosphate  (cytosol)
   Genes: fna:OOM_1046 or ppul:RO07_09950

7. Udp-N-Acetylglucosamine Diphosphorylase, EC 2.7.7.23
   N-Acetyl-D-glucosamine1-phosphate + UTP <-> PPi + UDP-N-acetylglucosamine  (cytosol)
   Genes: fna:OOM_1046 or ppul:RO07_09950

8. UDP-N-acetyl-D-glucosamine 2-epimerase, EC 5.1.3.14
   UDP-N-acetylglucosamine <-> UDP-N-acetyl-D-mannosamine  (cytosol)
   Genes: ppul:RO07_06140

9. UDP-N-acetyl-D-glucosamine 4-epimerase, EC 5.1.3.2, 5.1.3.7
   UDP-N-acetylglucosamine <-> UDP-N-acetyl-D-galactosamine  (cytosol)
   Genes: ppul:RO07_07450

10. rxn04703, EC 1.1.1.-
   H2O + 2 NAD + UDP-N-acetyl-D-galactosamine <-> UDP-N-acetyl-D-galactosaminuronic acid + 2 NADH + 3 H+  (cytosol)
   Genes: ppul:RO07_07455

11. Phosphoenolpyruvate:Udp-N-Acetyl-D-Glucosamine 1-Carboxyvinyl-Transferase, EC 2.5.1.7
   UDP-N-acetylglucosamine + Phosphoenolpyruvate -> UDP-N-acetylglucosamine enolpyruvate + Phosphate  (cytosol)
   Genes: mpli:E1742_16830 or ppul:RO07_04435 or pox:MB84_02535

12. chitobiose N-acetylglucosaminohydrolase, EC 3.2.1.52
   Chitobiose + H2O <-> 2 N-Acetyl-beta-D-glucosamine  (cytosol)
   Genes: ppul:RO07_04110 or pth:PTH_2281 or aak:AA2016_0161 or gdj:Gdia_1396 or rbar:AWN76_000305

13. acetyl-CoA:UDP-4-amino-4,6-dideoxy-N-acetyl-beta-L-altrosamine 4-N-acetyltransferase, EC 2.3.1.-, 2.3.1.202
   UDP-2-acetamido-4-amino-2,4,6-trideoxy-beta-L-altrose + Acetyl-CoA -> UDP-2,4-bis(acetamido)-2,4,6-trideoxy-beta-L-altropyranose + CoA + H+  (cytosol)
   Genes: chv:CHELV3228_1545

14. rxn07473, EC 1.1.1.305
   NAD + UDPglucuronate -> UDP-L-Ara4O + NADH + CO2  (cytosol)
   Genes: ppul:RO07_19545

15. rxn07474, EC 2.6.1.87, 2.6.1.92
   L-Glutamate + UDP-L-Ara4O <-> UDP-L-Ara4N + 2-Oxoglutarate  (cytosol)
   Genes: ppul:RO07_19560

16. rxn07475, EC 2.1.2.13
   UDP-L-Ara4N + 10-Formyltetrahydrofolate <-> UDP-L-Ara4FN + H+ + Tetrahydrofolate  (cytosol)
   Genes: ppul:RO07_19545

17. Udp-4-Deoxy-4-Formamido-L-Arabinose:Undecaprenyl-Phosphate 4-Deoxy-4-Formamido-L-Arabinosyltransferase, EC 2.4.2.-, 2.7.8.30
   UDP-L-Ara4FN + H+ + Undecaprenylphosphate <-> Undecaprenyl phosphate alpha-L-Ara4FN + UDP  (cytosol)
   Genes: ppul:RO07_19555 or psal:PSLF89_709 or tai:Taci_0280 or mfun:GXM21_11515

Subsystem: Amino sugar and nucleotide sugar metabolism